2817476.3 (emmamglass/ProbioticsAndWomensHealth): Phenylalanine, tyrosine and tryptophan biosynthesis
Organism: Bacillus sanguinis
21 reactions and 30 genes.
The model file names no subsystems; reactions are grouped by the subsystem or pathway that their identifiers have in BiGG, VMH, KEGG or MetaCyc, so a group may be only a fragment of its pathway.
The model names genes by KEGG entries, such as bfm:BP422_23775. These are probably homologs, not this organism's own genes.

- Pretyrosine + H+ → L-Phenylalanine + H2O + CO2 in the cytosol. L-Arogenate hydro-lyase (decarboxylating) (EC 4.2.1.51, 4.2.1.91), encoded by bfm:BP422_23775 or ipo:Ilyop_1568 or rpi:Rpic_2779 or dho:Dia5BBH33_14200 or btro:FJR70_15975.
- Shikimate + ATP ⇌ ADP + H+ + 3-phosphoshikimate in the cytosol. ATP:shikimate 3-phosphotransferase (EC 2.7.1.71), encoded by bwd:CT694_22800.
- 3-phosphoshikimate + Phosphoenolpyruvate → 5-O--1-Carboxyvinyl-3-phosphoshikimate + Phosphate in the cytosol. 3-Phosphoshikimate 1-Carboxyvinyltransferase (EC 2.5.1.19), encoded by elt:FGE20_03965 or rar:RIA_1481 or emg:BBD33_02220 or bcz:BCE33L2673.
- 5-O--1-Carboxyvinyl-3-phosphoshikimate → Phosphate + Chorismate in the cytosol. Chorismate Synthase (EC 4.2.3.5), encoded by btro:FJR70_00300 or bcef:BcrFT9_02324.
- Chorismate + L-Glutamine → Anthranilate + Pyruvate + L-Glutamate + H+ in the cytosol. ANS (EC 4.1.3.27), encoded by bwd:CT694_06705 or btf:YBT020_06845.
- Anthranilate + PRPP → N-5-phosphoribosyl-anthranilate + PPi + H+ in the cytosol. ANPRT (EC 2.4.2.18), encoded by daa:AKL17_1428 or btl:BALH_1097.
- N-5-phosphoribosyl-anthranilate ⇌ 1-(2-carboxyphenylamino)-1-deoxyribulose 5-phosphate in the cytosol. Pra Isomerase (EC 5.3.1.24), encoded by bcf:bcf_06225.
- 1-(2-carboxyphenylamino)-1-deoxyribulose 5-phosphate + H+ → H2O + CO2 + Indoleglycerol phosphate in the cytosol. 1-(2-Carboxyphenylamino)-1-deoxy-D-ribulose-5-phosphate (EC 4.1.1.48), encoded by bwd:CT694_06720.
- Indoleglycerol phosphate ⇌ Glyceraldehyde3-phosphate + indol in the cytosol. (1S,2R)-1-C-(Indol-3-Yl)Glycerol 3-Phosphate D-Glyceraldehyde-3-Phosphate-Lyase (EC 4.1.2.8, 4.2.1.20), encoded by bal:BACI_c12790 or ban:BA_1254.
- L-Serine + indol → L-Tryptophan + H2O in the cytosol. L-Serine hydro-lyase (adding indoleglycerol-phosphate) (EC 4.2.1.122, 4.2.1.20), encoded by bal:BACI_c12790 or ban:BA_1254.
- NH3 + Chorismate → H2O + Pyruvate + H+ + Anthranilate in the cytosol. Chorismate Pyruvate-Lyase (Amino-Accepting; Anthranilate-Forming) (EC 4.1.3.27), encoded by bwd:CT694_06705 or btf:YBT020_06845.
- Chorismate → Prephenate in the cytosol. Chorismate Mutase (EC 5.4.99.5), encoded by bce:BC2942 or bce:BC4674.
- Prephenate + H+ → Phenylpyruvate + H2O + CO2 in the cytosol. Prephenate Dehydratase (EC 4.2.1.51, 4.2.1.91), encoded by bfm:BP422_23775 or ipo:Ilyop_1568 or rpi:Rpic_2779 or dho:Dia5BBH33_14200 or btro:FJR70_15975.
- NAD + Prephenate → NADH + CO2 + p-hydroxyphenylpyruvate in the cytosol. Prephenate Dehydrogenase (EC 1.3.1.12), encoded by bthu:YBT1518_16265.
- Oxaloacetate + Pretyrosine ⇌ L-Aspartate + Prephenate in the cytosol. L-arogenate:2-oxoglutarate aminotransferase (EC 2.6.1.57, 2.6.1.78), encoded by mdv:C5Q96_00430.
- NADP + Shikimate ⇌ NADPH + H+ + 3-Dehydroshikimate in the cytosol. Shikimate 5-Dehydrogenase (EC 1.1.1.25, 1.1.1.282), encoded by bwd:CT694_23300 or msu:MS0133.
- 5-Dehydroquinate ⇌ 3-Dehydroshikimate + H2O in the cytosol. 3-DEHYDROQUINATE-DEHYDRATASE-RXN (EC 4.2.1.10), encoded by bca:BCE_4272.
- 3-Dehydroshikimate → Protocatechuate + H2O in the cytosol. 3-Dehydroshikimate hydro-lyase (EC 4.2.1.118), encoded by bwd:CT694_10825.
- 6-deoxy-5-ketofructose 1-phosphate + L-Aspartate4-semialdehyde ⇌ Hydroxypyruvaldehyde phosphate + 2-Amino-3,7-dideoxy-D-threo-hept-6-ulosonic acid in the cytosol. 2-amino-3,7-dideoxy-D-threo-hept-6-ulosonate synthase (EC 2.2.1.-, 2.2.1.10, 4.1.2.-), encoded by dov:DSCO28_33870.
- H2O + Phosphoenolpyruvate + D-Erythrose4-phosphate → Phosphate + DAHP in the cytosol. Dahpsyn-Rxn.N (EC 2.5.1.54, 4.1.2.15), encoded by bce:BC2942 or bce:BC4674.
- DAHP → Phosphate + 5-Dehydroquinate in the cytosol. 3-Dehydroquinate-Synthase-Rxn.D (EC 4.2.3.4), encoded by bcz:BCE33L1399.